MapMan bin: Cell cycle organisation > DNA replication > initiation > GINS DNA replication fork maintenance complex > component SLD5
Species: Prasinoderma coloniale
Database: MapMan bin assignment (PLAZA 5.0)
Identifier: 13.2.2.5.4
Parent bin: Cell cycle organisation > DNA replication > initiation > GINS DNA replication fork maintenance complex

Genes assigned to this bin (1):
- PRCOL_00004769
